Response to Drought

Organism: Triticum spelta subsp. spelta
Source: Plant Reactome R-TSP-9623744

Inferred computationally, by protein orthology, from the curated rice pathway; names of forms and residue numbers follow that pathway's proteins.

Parent pathway: Responses to stimuli: abiotic stimuli and stresses
Sub-pathways:
- HSFA7/ HSFA6B-regulatory network-induced by drought and ABA.
- Abscisic acid (ABA) mediated signaling

Members (sub-pathways included) (18): TraesTSP1A01G388800, TraesTSP1B01G400700, TraesTSP1D01G397400, TraesTSP2A01G427900, TraesTSP2A01G489700, TraesTSP2B01G453000, TraesTSP2B01G518200, TraesTSP2D01G430000, TraesTSP2D01G496400, TraesTSP4A01G098100, TraesTSP4B01G225600, TraesTSP4D01G225500, TraesTSP5A01G075500, TraesTSP5B01G083300, TraesTSP5D01G090900, TraesTSP6A01G133800, TraesTSP6D01G159700, TraesTSP6D01G159800